# Aminobenzoate degradation - Xanthomonas phaseoli
KEGG pathway xph00627
Organism: Xanthomonas phaseoli (Prokaryotes > Bacteria > other Gammaproteobacteria > Xanthomonas)
Projected from a reference pathway through KEGG orthologs, so not all of it need apply to this organism.
Class: Metabolism > Xenobiotics biodegradation and metabolism

[Reactions]
* Benzoyl phosphate => Benzoate. Benzoyl phosphate + H2O <=> Benzoate + Orthophosphate (R01421, EC 3.6.1.7). Catalysed by acylphosphatase: XppCFBP6546P_06820 (XppCFBP6546_06820).
* Vanillate => 3,4-Dihydroxybenzoate. Vanillate + Oxygen + NADH + H+ <=> 3,4-Dihydroxybenzoate + NAD+ + H2O + Formaldehyde (R05274, EC 1.14.13.82). Catalysed by vanillate monooxygenase: XppCFBP6546P_10005 (XppCFBP6546_10005); vanillate monooxygenase ferredoxin subunit: XppCFBP6546P_10010 (XppCFBP6546_10010).
* 4-Hydroxybenzaldehyde => 4-Hydroxybenzoate. 4-Hydroxybenzaldehyde + NAD+ + H2O <=> 4-Hydroxybenzoate + NADH + H+ (R01293, EC 1.2.1.28). Catalysed by benzaldehyde dehydrogenase (NAD): XppCFBP6546P_10050 (XppCFBP6546_10050).
* Links Ferulate and Feruloyl-CoA. Ferulate + CoA + ATP <=> Feruloyl-CoA + Products of ATP breakdown (R05744, EC 6.2.1.34). Catalysed by trans-feruloyl-CoA synthase: XppCFBP6546P_07105 (XppCFBP6546_07105).
* Benzaldehyde => Benzoate. Benzaldehyde + NAD+ + H2O <=> Benzoate + NADH + H+ (R01419, EC 1.2.1.28). Catalysed by benzaldehyde dehydrogenase (NAD): XppCFBP6546P_10050.
* Benzamide => Benzoate. Benzamide + H2O <=> Benzoate + Ammonia (R05590, EC 3.5.1.4). Catalysed by amidase: XppCFBP6546P_06480 (XppCFBP6546_06480).

[Other genes on the map]
* XppCFBP6546P_07095 (XppCFBP6546_07095): p-hydroxycinnamoyl CoA hydratase/lyase [K18383; EC 4.1.2.61]

[Compounds on the reference map, across all species]
Catechol; Anthranilate; Phenol; 4-Hydroxybenzoate; Benzoate; 2,3-Dihydroxybenzoate; 3,4-Dihydroxybenzoate; Benzaldehyde; Aniline; p-Benzoquinone; Benzoyl-CoA; Hydroquinone; 4-Aminobenzoate; 3-Hydroxyanthranilate; 4-Hydroxybenzaldehyde; 4-Hydroxy-3-methoxy-benzaldehyde; 4-Nitrophenol; Crotonoyl-CoA; 1,2,3-Trihydroxybenzene; (S)-3-Hydroxybutanoyl-CoA; Gallate; o-Methoxyphenol; (R)-Mandelate; (S)-Mandelate; 2-Aminophenol; alpha-Oxo-benzeneacetic acid; Phloroglucinol; 2-Maleylacetate; 4-Nitrocatechol; Anthraniloyl-CoA; 4-Hydroxyaniline; Hydroxylaminobenzene; Phenolic phosphate; Benzene-1,2,4-triol; 4-Hydroxybenzoyl-CoA; (S)-4-Hydroxymandelate; 4-Nitrophenyl phosphate; 4-Hydroxyphenylglyoxylate; 2-Pyrone-4,6-dicarboxylate; 2-Aminomuconate semialdehyde; (1E)-4-Oxobut-1-ene-1,2,4-tricarboxylate; 4-Carboxy-2-hydroxymuconate semialdehyde; 2-Amino-5-oxocyclohex-1-enecarbonyl-CoA; 3-O-Methylgallate; Benzoyl phosphate; Vanillyl alcohol; 4-Aminobenzenesulfonate; Terephthalate; Parathion; Aminoparathion; Paraoxon; Diethylthiophosphoric acid; Diethylphosphoric acid; Vanillate; 4-Carboxy-4'-sulfoazobenzene; 4-Sulfocatechol; 3-Sulfomuconate; 4-Sulfolactone; Dihydrophloroglucinol; Nitrobenzene; Nitrosobenzene; 2-Hydroxy-1,4-benzoquinone; (R)-Mandelamide; 1,4-Cyclohexanedione; Benzonitrile; Benzamide; Syringic acid; 3-Nitrophenol; 3-Hydroxyaminophenol; Aminohydroquinone; Phenylboronic acid; o-Nitrobenzoate; o-Hydroxylaminobenzoate; Cyclopropanecarboxylate; Cyclopropanecarboxyl-CoA; 3-Hydroxy-5-oxohexanoate; 3-Hydroxy-5-oxohexanoyl-CoA; Thiobenzamide; Thiobenzamide S-oxide; Thiobenzamide S,S-dioxide; 5-Carboxyvanillic acid; 4-Carboxy-2-hydroxy-6-methoxy-6-oxohexa-2,4-dienoate; 5,5'-Dehydrodivanillate; 2,2',3-Trihydroxy-3'-methoxy-5,5'-dicarboxybiphenyl; 4-[2-(5-Carboxy-2-hydroxy-3-methoxyphenyl)-2-oxoethylidene]-2-hydroxy-2-pentenedioate; 4-Aminocatechol

[Related pathways]
* Chlorocyclohexane and chlorobenzene degradation; Benzoate degradation; Tryptophan metabolism
